Organism: Castanea mollissima
Source: PlantRegMap (part 1 of 4)

Genes with the motif in their promoter (4554):
augustus_masked-scaffold00002-abinit-gene-1.1, augustus_masked-scaffold00018-abinit-gene-1.9, augustus_masked-scaffold00026-abinit-gene-1.2, augustus_masked-scaffold00032-abinit-gene-2.2, augustus_masked-scaffold00032-abinit-gene-2.3, augustus_masked-scaffold00046-abinit-gene-0.1, augustus_masked-scaffold00047-abinit-gene-0.0, augustus_masked-scaffold00062-abinit-gene-1.15, augustus_masked-scaffold00070-abinit-gene-0.21, augustus_masked-scaffold00073-abinit-gene-1.4, augustus_masked-scaffold00075-abinit-gene-1.5, augustus_masked-scaffold00083-abinit-gene-1.5, augustus_masked-scaffold00094-abinit-gene-1.3, augustus_masked-scaffold00111-abinit-gene-1.10, augustus_masked-scaffold00111-abinit-gene-1.8, augustus_masked-scaffold00141-abinit-gene-1.5, augustus_masked-scaffold00146-abinit-gene-0.4, augustus_masked-scaffold00149-abinit-gene-0.7, augustus_masked-scaffold00149-abinit-gene-1.9, augustus_masked-scaffold00165-abinit-gene-1.1, augustus_masked-scaffold00184-abinit-gene-0.5, augustus_masked-scaffold00200-abinit-gene-0.13, augustus_masked-scaffold00214-abinit-gene-0.0, augustus_masked-scaffold00217-abinit-gene-0.9, augustus_masked-scaffold00218-abinit-gene-0.0,
augustus_masked-scaffold00229-abinit-gene-0.15, augustus_masked-scaffold00232-abinit-gene-0.8, augustus_masked-scaffold00283-abinit-gene-1.3, augustus_masked-scaffold00303-abinit-gene-0.12, augustus_masked-scaffold00311-abinit-gene-1.0, augustus_masked-scaffold00318-abinit-gene-1.7, augustus_masked-scaffold00338-abinit-gene-0.7, augustus_masked-scaffold00344-abinit-gene-0.4, augustus_masked-scaffold00361-abinit-gene-0.7, augustus_masked-scaffold00362-abinit-gene-0.0, augustus_masked-scaffold00365-abinit-gene-0.12, augustus_masked-scaffold00408-abinit-gene-0.8, augustus_masked-scaffold00410-abinit-gene-0.9, augustus_masked-scaffold00416-abinit-gene-0.3, augustus_masked-scaffold00422-abinit-gene-0.13, augustus_masked-scaffold00443-abinit-gene-1.0, augustus_masked-scaffold00445-abinit-gene-1.5, augustus_masked-scaffold00448-abinit-gene-0.3, augustus_masked-scaffold00453-abinit-gene-0.1, augustus_masked-scaffold00472-abinit-gene-0.0, augustus_masked-scaffold00491-abinit-gene-1.2, augustus_masked-scaffold00499-abinit-gene-1.5, augustus_masked-scaffold00503-abinit-gene-0.12, augustus_masked-scaffold00504-abinit-gene-0.7, augustus_masked-scaffold00508-abinit-gene-1.0,
augustus_masked-scaffold00549-abinit-gene-0.2, augustus_masked-scaffold00562-abinit-gene-0.3, augustus_masked-scaffold00563-abinit-gene-1.4, augustus_masked-scaffold00588-abinit-gene-0.2, augustus_masked-scaffold00629-abinit-gene-0.5, augustus_masked-scaffold00630-abinit-gene-0.3, augustus_masked-scaffold00639-abinit-gene-0.0, augustus_masked-scaffold00657-abinit-gene-0.12, augustus_masked-scaffold00665-abinit-gene-0.9, augustus_masked-scaffold00666-abinit-gene-0.2, augustus_masked-scaffold00682-abinit-gene-0.9, augustus_masked-scaffold00696-abinit-gene-0.11, augustus_masked-scaffold00699-abinit-gene-0.18, augustus_masked-scaffold00761-abinit-gene-0.6, augustus_masked-scaffold00764-abinit-gene-0.7, augustus_masked-scaffold00769-abinit-gene-0.14, augustus_masked-scaffold00785-abinit-gene-0.14, augustus_masked-scaffold00793-abinit-gene-0.2, augustus_masked-scaffold00815-abinit-gene-0.0, augustus_masked-scaffold00823-abinit-gene-0.7, augustus_masked-scaffold00832-abinit-gene-0.16, augustus_masked-scaffold00840-abinit-gene-0.6, augustus_masked-scaffold00872-abinit-gene-0.9, augustus_masked-scaffold00873-abinit-gene-0.3, augustus_masked-scaffold00894-abinit-gene-0.4,
augustus_masked-scaffold00917-abinit-gene-0.11, augustus_masked-scaffold00956-abinit-gene-0.9, augustus_masked-scaffold00963-abinit-gene-0.0, augustus_masked-scaffold00971-abinit-gene-0.10, augustus_masked-scaffold00986-abinit-gene-0.9, augustus_masked-scaffold01015-abinit-gene-0.0, augustus_masked-scaffold01033-abinit-gene-0.0, augustus_masked-scaffold01034-abinit-gene-0.1, augustus_masked-scaffold01049-abinit-gene-0.8, augustus_masked-scaffold01051-abinit-gene-0.4, augustus_masked-scaffold01097-abinit-gene-0.4, augustus_masked-scaffold01107-abinit-gene-0.8, augustus_masked-scaffold01167-abinit-gene-0.1, augustus_masked-scaffold01182-abinit-gene-0.14, augustus_masked-scaffold01273-abinit-gene-0.0, augustus_masked-scaffold01337-abinit-gene-0.13, augustus_masked-scaffold01346-abinit-gene-0.4, augustus_masked-scaffold01355-abinit-gene-0.8, augustus_masked-scaffold01364-abinit-gene-0.1, augustus_masked-scaffold01430-abinit-gene-0.9, augustus_masked-scaffold01436-abinit-gene-0.10, augustus_masked-scaffold01494-abinit-gene-0.0, augustus_masked-scaffold01501-abinit-gene-0.5, augustus_masked-scaffold01518-abinit-gene-0.4, augustus_masked-scaffold01519-abinit-gene-0.9,
augustus_masked-scaffold01534-abinit-gene-0.2, augustus_masked-scaffold01582-abinit-gene-0.11, augustus_masked-scaffold01604-abinit-gene-0.0, augustus_masked-scaffold01640-abinit-gene-0.1, augustus_masked-scaffold01685-abinit-gene-0.6, augustus_masked-scaffold01739-abinit-gene-0.2, augustus_masked-scaffold01801-abinit-gene-0.0, augustus_masked-scaffold01833-abinit-gene-0.1, augustus_masked-scaffold01859-abinit-gene-0.5, augustus_masked-scaffold01872-abinit-gene-0.1, augustus_masked-scaffold01880-abinit-gene-0.5, augustus_masked-scaffold01893-abinit-gene-0.11, augustus_masked-scaffold01909-abinit-gene-0.10, augustus_masked-scaffold01909-abinit-gene-0.3, augustus_masked-scaffold01922-abinit-gene-0.6, augustus_masked-scaffold01963-abinit-gene-0.11, augustus_masked-scaffold01963-abinit-gene-0.12, augustus_masked-scaffold01964-abinit-gene-0.2, augustus_masked-scaffold02040-abinit-gene-0.6, augustus_masked-scaffold02046-abinit-gene-0.5, augustus_masked-scaffold02072-abinit-gene-0.10, augustus_masked-scaffold02098-abinit-gene-0.6, augustus_masked-scaffold02107-abinit-gene-0.3, augustus_masked-scaffold02135-abinit-gene-0.0, augustus_masked-scaffold02151-abinit-gene-0.4,
augustus_masked-scaffold02154-abinit-gene-0.4, augustus_masked-scaffold02229-abinit-gene-0.1, augustus_masked-scaffold02235-abinit-gene-0.5, augustus_masked-scaffold02293-abinit-gene-0.12, augustus_masked-scaffold02306-abinit-gene-0.10, augustus_masked-scaffold02311-abinit-gene-0.10, augustus_masked-scaffold02330-abinit-gene-0.3, augustus_masked-scaffold02401-abinit-gene-0.7, augustus_masked-scaffold02463-abinit-gene-0.2, augustus_masked-scaffold02500-abinit-gene-0.2, augustus_masked-scaffold02552-abinit-gene-0.0, augustus_masked-scaffold02580-abinit-gene-0.9, augustus_masked-scaffold02587-abinit-gene-0.1, augustus_masked-scaffold02666-abinit-gene-0.6, augustus_masked-scaffold02728-abinit-gene-0.7, augustus_masked-scaffold02741-abinit-gene-0.8, augustus_masked-scaffold02781-abinit-gene-0.0, augustus_masked-scaffold02785-abinit-gene-0.1, augustus_masked-scaffold02806-abinit-gene-0.5, augustus_masked-scaffold02834-abinit-gene-0.5, augustus_masked-scaffold02853-abinit-gene-0.4, augustus_masked-scaffold02867-abinit-gene-0.1, augustus_masked-scaffold02892-abinit-gene-0.5, augustus_masked-scaffold02903-abinit-gene-0.8, augustus_masked-scaffold02919-abinit-gene-0.0,
augustus_masked-scaffold02973-abinit-gene-0.5, augustus_masked-scaffold03013-abinit-gene-0.0, augustus_masked-scaffold03013-abinit-gene-0.2, augustus_masked-scaffold03015-abinit-gene-0.6, augustus_masked-scaffold03049-abinit-gene-0.7, augustus_masked-scaffold03074-abinit-gene-0.4, augustus_masked-scaffold03181-abinit-gene-0.7, augustus_masked-scaffold03196-abinit-gene-0.1, augustus_masked-scaffold03207-abinit-gene-0.7, augustus_masked-scaffold03229-abinit-gene-0.5, augustus_masked-scaffold03336-abinit-gene-0.0, augustus_masked-scaffold03365-abinit-gene-0.4, augustus_masked-scaffold03391-abinit-gene-0.5, augustus_masked-scaffold03419-abinit-gene-0.5, augustus_masked-scaffold03502-abinit-gene-0.9, augustus_masked-scaffold03544-abinit-gene-0.6, augustus_masked-scaffold03588-abinit-gene-0.4, augustus_masked-scaffold03601-abinit-gene-0.6, augustus_masked-scaffold03687-abinit-gene-0.3, augustus_masked-scaffold03758-abinit-gene-0.10, augustus_masked-scaffold03758-abinit-gene-0.4, augustus_masked-scaffold03769-abinit-gene-0.6, augustus_masked-scaffold03777-abinit-gene-0.0, augustus_masked-scaffold03800-abinit-gene-0.5, augustus_masked-scaffold03811-abinit-gene-0.7,
augustus_masked-scaffold04011-abinit-gene-0.1, augustus_masked-scaffold04093-abinit-gene-0.4, augustus_masked-scaffold04128-abinit-gene-0.0, augustus_masked-scaffold04239-abinit-gene-0.9, augustus_masked-scaffold04241-abinit-gene-0.3, augustus_masked-scaffold04241-abinit-gene-0.6, augustus_masked-scaffold04298-abinit-gene-0.4, augustus_masked-scaffold04304-abinit-gene-0.0, augustus_masked-scaffold04397-abinit-gene-0.5, augustus_masked-scaffold04478-abinit-gene-0.2, augustus_masked-scaffold04499-abinit-gene-0.2, augustus_masked-scaffold04500-abinit-gene-0.1, augustus_masked-scaffold04518-abinit-gene-0.2, augustus_masked-scaffold04543-abinit-gene-0.6, augustus_masked-scaffold04568-abinit-gene-0.0, augustus_masked-scaffold04573-abinit-gene-0.0, augustus_masked-scaffold04575-abinit-gene-0.2, augustus_masked-scaffold04602-abinit-gene-0.6, augustus_masked-scaffold04656-abinit-gene-0.5, augustus_masked-scaffold04773-abinit-gene-0.2, augustus_masked-scaffold04812-abinit-gene-0.1, augustus_masked-scaffold04832-abinit-gene-0.2, augustus_masked-scaffold04905-abinit-gene-0.1, augustus_masked-scaffold04905-abinit-gene-0.3, augustus_masked-scaffold04927-abinit-gene-0.5,
augustus_masked-scaffold04946-abinit-gene-0.5, augustus_masked-scaffold04948-abinit-gene-0.0, augustus_masked-scaffold04992-abinit-gene-0.1, augustus_masked-scaffold05033-abinit-gene-0.0, augustus_masked-scaffold05058-abinit-gene-0.3, augustus_masked-scaffold05073-abinit-gene-0.8, augustus_masked-scaffold05080-abinit-gene-0.0, augustus_masked-scaffold05167-abinit-gene-0.0, augustus_masked-scaffold05182-abinit-gene-0.9, augustus_masked-scaffold05213-abinit-gene-0.6, augustus_masked-scaffold05238-abinit-gene-0.0, augustus_masked-scaffold05241-abinit-gene-0.6, augustus_masked-scaffold05263-abinit-gene-0.5, augustus_masked-scaffold05275-abinit-gene-0.1, augustus_masked-scaffold05314-abinit-gene-0.0, augustus_masked-scaffold05358-abinit-gene-0.3, augustus_masked-scaffold05616-abinit-gene-0.0, augustus_masked-scaffold05623-abinit-gene-0.3, augustus_masked-scaffold05671-abinit-gene-0.1, augustus_masked-scaffold05735-abinit-gene-0.1, augustus_masked-scaffold05750-abinit-gene-0.6, augustus_masked-scaffold05798-abinit-gene-0.2, augustus_masked-scaffold05815-abinit-gene-0.3, augustus_masked-scaffold05823-abinit-gene-0.0, augustus_masked-scaffold05852-abinit-gene-0.0,
augustus_masked-scaffold05885-abinit-gene-0.1, augustus_masked-scaffold05899-abinit-gene-0.3, augustus_masked-scaffold05933-abinit-gene-0.1, augustus_masked-scaffold05992-abinit-gene-0.4, augustus_masked-scaffold06202-abinit-gene-0.3, augustus_masked-scaffold06237-abinit-gene-0.1, augustus_masked-scaffold06241-abinit-gene-0.3, augustus_masked-scaffold06372-abinit-gene-0.0, augustus_masked-scaffold06383-abinit-gene-0.0, augustus_masked-scaffold06416-abinit-gene-0.3, augustus_masked-scaffold06470-abinit-gene-0.2, augustus_masked-scaffold06488-abinit-gene-0.1, augustus_masked-scaffold06497-abinit-gene-0.3, augustus_masked-scaffold06541-abinit-gene-0.0, augustus_masked-scaffold06604-abinit-gene-0.0, augustus_masked-scaffold06608-abinit-gene-0.1, augustus_masked-scaffold06692-abinit-gene-0.6, augustus_masked-scaffold06695-abinit-gene-0.2, augustus_masked-scaffold06704-abinit-gene-0.4, augustus_masked-scaffold06732-abinit-gene-0.1, augustus_masked-scaffold06755-abinit-gene-0.3, augustus_masked-scaffold06872-abinit-gene-0.1, augustus_masked-scaffold06933-abinit-gene-0.0, augustus_masked-scaffold06969-abinit-gene-0.1, augustus_masked-scaffold07252-abinit-gene-0.3,
augustus_masked-scaffold07309-abinit-gene-0.0, augustus_masked-scaffold07385-abinit-gene-0.0, augustus_masked-scaffold07411-abinit-gene-0.3, augustus_masked-scaffold07438-abinit-gene-0.2, augustus_masked-scaffold07510-abinit-gene-0.0, augustus_masked-scaffold07625-abinit-gene-0.1, augustus_masked-scaffold07631-abinit-gene-0.1, augustus_masked-scaffold07698-abinit-gene-0.0, augustus_masked-scaffold07818-abinit-gene-0.0, augustus_masked-scaffold07852-abinit-gene-0.2, augustus_masked-scaffold07974-abinit-gene-0.0, augustus_masked-scaffold07988-abinit-gene-0.1, augustus_masked-scaffold07992-abinit-gene-0.7, augustus_masked-scaffold08010-abinit-gene-0.2, augustus_masked-scaffold08088-abinit-gene-0.0, augustus_masked-scaffold08159-abinit-gene-0.3, augustus_masked-scaffold08231-abinit-gene-0.4, augustus_masked-scaffold08435-abinit-gene-0.4, augustus_masked-scaffold08658-abinit-gene-0.1, augustus_masked-scaffold08721-abinit-gene-0.0, augustus_masked-scaffold08857-abinit-gene-0.0, augustus_masked-scaffold08970-abinit-gene-0.0, augustus_masked-scaffold09032-abinit-gene-0.0, augustus_masked-scaffold09151-abinit-gene-0.4, augustus_masked-scaffold09190-abinit-gene-0.2,
augustus_masked-scaffold09315-abinit-gene-0.1, augustus_masked-scaffold09417-abinit-gene-0.0, augustus_masked-scaffold09459-abinit-gene-0.0, augustus_masked-scaffold09596-abinit-gene-0.3, augustus_masked-scaffold09785-abinit-gene-0.2, augustus_masked-scaffold09815-abinit-gene-0.2, augustus_masked-scaffold09832-abinit-gene-0.1, augustus_masked-scaffold09883-abinit-gene-0.1, augustus_masked-scaffold09978-abinit-gene-0.2, augustus_masked-scaffold09993-abinit-gene-0.3, augustus_masked-scaffold10013-abinit-gene-0.0, augustus_masked-scaffold10320-abinit-gene-0.0, augustus_masked-scaffold10645-abinit-gene-0.0, augustus_masked-scaffold10804-abinit-gene-0.0, augustus_masked-scaffold10838-abinit-gene-0.3, augustus_masked-scaffold10981-abinit-gene-0.3, augustus_masked-scaffold11098-abinit-gene-0.0, augustus_masked-scaffold11163-abinit-gene-0.0, augustus_masked-scaffold11319-abinit-gene-0.0, augustus_masked-scaffold11439-abinit-gene-0.2, augustus_masked-scaffold11639-abinit-gene-0.0, augustus_masked-scaffold11862-abinit-gene-0.1, augustus_masked-scaffold11906-abinit-gene-0.0, augustus_masked-scaffold12145-abinit-gene-0.0, augustus_masked-scaffold12175-abinit-gene-0.0,
augustus_masked-scaffold12189-abinit-gene-0.0, augustus_masked-scaffold12284-abinit-gene-0.0, augustus_masked-scaffold12357-abinit-gene-0.0, augustus_masked-scaffold12617-abinit-gene-0.1, augustus_masked-scaffold12777-abinit-gene-0.0, augustus_masked-scaffold12861-abinit-gene-0.2, augustus_masked-scaffold13101-abinit-gene-0.3, augustus_masked-scaffold13160-abinit-gene-0.0, augustus_masked-scaffold13275-abinit-gene-0.0, augustus_masked-scaffold13400-abinit-gene-0.1, augustus_masked-scaffold13572-abinit-gene-0.2, augustus_masked-scaffold13668-abinit-gene-0.0, augustus_masked-scaffold13823-abinit-gene-0.2, augustus_masked-scaffold13889-abinit-gene-0.2, augustus_masked-scaffold13973-abinit-gene-0.0, augustus_masked-scaffold14081-abinit-gene-0.2, augustus_masked-scaffold14143-abinit-gene-0.0, augustus_masked-scaffold14461-abinit-gene-0.1, augustus_masked-scaffold14505-abinit-gene-0.1, augustus_masked-scaffold14594-abinit-gene-0.0, augustus_masked-scaffold14719-abinit-gene-0.4, augustus_masked-scaffold14943-abinit-gene-0.0, augustus_masked-scaffold14957-abinit-gene-0.2, augustus_masked-scaffold15047-abinit-gene-0.1, augustus_masked-scaffold15196-abinit-gene-0.1,
augustus_masked-scaffold15251-abinit-gene-0.0, augustus_masked-scaffold15656-abinit-gene-0.0, augustus_masked-scaffold15659-abinit-gene-0.0, augustus_masked-scaffold15777-abinit-gene-0.0, augustus_masked-scaffold16011-abinit-gene-0.1, augustus_masked-scaffold16070-abinit-gene-0.0, augustus_masked-scaffold16173-abinit-gene-0.3, augustus_masked-scaffold16217-abinit-gene-0.3, augustus_masked-scaffold16459-abinit-gene-0.0, augustus_masked-scaffold16645-abinit-gene-0.0, augustus_masked-scaffold16667-abinit-gene-0.0, augustus_masked-scaffold16734-abinit-gene-0.0, augustus_masked-scaffold16768-abinit-gene-0.1, augustus_masked-scaffold16871-abinit-gene-0.0, augustus_masked-scaffold17073-abinit-gene-0.1, augustus_masked-scaffold17650-abinit-gene-0.0, augustus_masked-scaffold17891-abinit-gene-0.2, augustus_masked-scaffold18224-abinit-gene-0.1, augustus_masked-scaffold18289-abinit-gene-0.0, augustus_masked-scaffold18378-abinit-gene-0.1, augustus_masked-scaffold18584-abinit-gene-0.1, augustus_masked-scaffold18797-abinit-gene-0.0, augustus_masked-scaffold19038-abinit-gene-0.0, augustus_masked-scaffold19234-abinit-gene-0.1, augustus_masked-scaffold19241-abinit-gene-0.1,
augustus_masked-scaffold19360-abinit-gene-0.1, augustus_masked-scaffold19814-abinit-gene-0.0, augustus_masked-scaffold20071-abinit-gene-0.1, augustus_masked-scaffold20192-abinit-gene-0.0, augustus_masked-scaffold20199-abinit-gene-0.0, augustus_masked-scaffold20447-abinit-gene-0.0, augustus_masked-scaffold20464-abinit-gene-0.0, augustus_masked-scaffold20675-abinit-gene-0.0, augustus_masked-scaffold20682-abinit-gene-0.1, augustus_masked-scaffold21270-abinit-gene-0.2, augustus_masked-scaffold21752-abinit-gene-0.0, augustus_masked-scaffold21893-abinit-gene-0.1, augustus_masked-scaffold21904-abinit-gene-0.0, augustus_masked-scaffold22518-abinit-gene-0.1, augustus_masked-scaffold22898-abinit-gene-0.0, augustus_masked-scaffold22926-abinit-gene-0.1, augustus_masked-scaffold23018-abinit-gene-0.0, augustus_masked-scaffold23033-abinit-gene-0.0, augustus_masked-scaffold23225-abinit-gene-0.1, augustus_masked-scaffold24368-abinit-gene-0.0, augustus_masked-scaffold25103-abinit-gene-0.1, augustus_masked-scaffold27429-abinit-gene-0.0, augustus_masked-scaffold28426-abinit-gene-0.0, augustus_masked-scaffold29564-abinit-gene-0.0, augustus_masked-scaffold32043-abinit-gene-0.0,
augustus_masked-scaffold33211-abinit-gene-0.0, augustus_masked-scaffold33565-abinit-gene-0.0, augustus_masked-scaffold33676-abinit-gene-0.0, augustus_masked-scaffold33831-abinit-gene-0.1, augustus_masked-scaffold34284-abinit-gene-0.0, augustus_masked-scaffold34636-abinit-gene-0.1, augustus_masked-scaffold35720-abinit-gene-0.0, augustus_masked-scaffold36235-abinit-gene-0.0, augustus_masked-scaffold39595-abinit-gene-0.0, augustus_masked-scaffold40359-abinit-gene-0.0, augustus_masked-scaffold40360-abinit-gene-0.1, g10004, g10005, g10023, g10041, g10051, g10081, g10110, g10124, g10155, g10213, g10230, g10266, g10294, g10336,
g10337, g10377, g10462, g10496, g10525, g10563, g10596, g10713, g10718, g10723, g10772, g10824, g10841, g1088, g10901, g10976, g10977, g110, g11015, g11037, g11104, g11144, g11178, g11180, g11203,
g11205, g11211, g11221, g11250, g1129, g11404, g11409, g11421, g11461, g11473, g11511, g11518, g11559, g11562, g11598, g1163, g11630, g11635, g1167, g1168, g11685, g11710, g11721, g11776, g11782,
g11804, g11809, g11829, g11845, g11853, g11890, g11918, g11944, g11960, g11977, g11984, g11988, g11989, g1202, g12037, g12087, g12090, g12098, g12105, g12114, g1212, g12146, g12149, g12162, g12213,
g12268, g12272, g1230, g12311, g12316, g12317, g1235, g12366, g12367, g12408, g12453, g12477, g12523, g12546, g12579, g12587, g12675, g1268, g12696, g12716, g12722, g12732, g12737, g12774, g1279,
g12809, g12810, g12817, g12910, g12944, g12967, g12977, g13014, g13019, g13045, g13057, g13103, g13108, g13119, g13175, g13185, g13206, g13233, g13237, g1324, g13257, g13306, g1331, g13313, g13335,
g13368, g13370, g13383, g13394, g13397, g13413, g13419, g13433, g13462, g13473, g13527, g13537, g13549, g13559, g1356, g13600, g13602, g13642, g13646, g13652, g13668, g13714, g13732, g13749, g13776,
g13788, g13793, g13794, g13796, g13827, g13850, g13854, g13958, g14012, g14045, g14062, g14068, g14091, g14099, g14115, g14118, g14131, g14149, g14152, g1417, g14173, g14192, g14203, g14225, g14259,
g14267, g14268, g14270, g14276, g1430, g14327, g14373, g14395, g14398, g14399, g14402, g1447, g14471, g1449, g14526, g14527, g14535, g14564, g14570, g14622, g14644, g1467, g14762, g14803, g1483,
g14848, g1488, g14884, g14895, g1493, g14937, g14945, g14949, g14965, g14967, g14976, g14984, g15044, g15054, g15073, g15090, g15094, g151, g15137, g15138, g15150, g15175, g15236, g15238, g15239,
g15244, g15266, g15274, g15278, g15329, g1533, g15333, g15386, g15391, g15409, g15475, g1548, g15484, g15489, g15505, g15511, g15539, g15552, g15556, g15571, g15574, g15589, g15591, g15615, g15628,
g15667, g15674, g15696, g15762, g15765, g15769, g15778, g15837, g15853, g15867, g15890, g15899, g15943, g15979, g15983, g16052, g16082, g16105, g16109, g16111, g16118, g1612, g16121, g16123, g16126,
g16153, g16169, g16174, g16202, g16208, g1621, g16264, g16349, g16355, g16372, g16424, g16466, g16486, g16496, g16498, g16500, g16532, g1657, g16575, g16581, g16592, g16698, g16716, g16732, g16748,
g16773, g16806, g16815, g16818, g16820, g16821, g16848, g16877, g16912, g16975, g16998, g17037, g17044, g17046, g17080, g17093, g1710, g17105, g1715, g17156, g17202, g17208, g17274, g17275, g17291,
g17294, g17296, g1730, g17329, g1735, g1736, g17378, g17383, g1739, g17392, g17395, g17482, g17531, g17558, g17562, g17581, g17598, g17599, g17623, g17636, g17647, g17734, g17735, g17750, g17831,
g17837, g17855, g17878, g17939, g17961, g17966, g17990, g18019, g18043, g1806, g18065, g18068, g18096, g18104, g18122, g18125, g18127, g18128, g18143, g18212, g18259, g18308, g18316, g18327, g18367,
g18378, g18441, g18444, g18460, g18504, g18581, g18590, g18599, g18634, g18660, g18721, g18734, g18748, g18750, g18773, g18802, g18814, g18818, g1883, g18842, g18843, g18904, g18912, g18916, g1894,
g18971, g18972, g19012, g19014, g19020, g19027, g19030, g19048, g19078, g19144, g19189, g19197, g19198, g19199, g19207, g19218, g19262, g19285, g19299, g19303, g19339, g19342, g19345, g19399, g19406,
g19473, g19514, g19590, g19595, g19597, g19609, g19641, g19671, g19672, g19733, g19784, g1980, g19822, g19838, g19857, g1991, g19929, g19932, g19956, g19996, g20, g20001, g20057, g20064, g20070,
g2012, g20141, g2017, g20183, g20198, g20210, g20212, g20219, g20300, g20324, g20413, g20509, g20523, g20552, g20571, g20618, g20634, g20685, g20705, g20746, g20754, g20780, g20830, g20831, g2085,
g20878, g2088, g20907, g20911, g20924, g20981, g20993, g21006, g21016, g21045, g21062, g21078, g21099, g21139, g21143, g21156, g21171, g21177, g21183, g21235, g21253, g21283, g21289, g21342, g21344,
g2137, g21380, g21385, g21404, g21414, g21417, g2142, g21496, g21503, g21508, g21509, g2152, g2155, g21556, g21562, g2159, g21627, g21630, g21661, g21676, g21687, g21689, g21694, g21695, g21731,
g2175, g21791, g21798, g21837, g21842, g21879, g21890, g21900, g21924, g21946, g21948, g21971, g21985, g21990, g21996, g22008, g22019, g22020, g22058, g22100, g2212, g22132, g22149, g2215, g22154,
g22188, g22297, g22303, g22332, g22333, g22335, g22351, g22358, g22363, g22371, g22377, g22396, g22450, g22451, g22453, g22460, g22461, g22487, g22514, g22515, g22517, g22531, g22576, g22603, g2261,
g22639, g22649, g2268, g22681, g22699, g22702, g22704, g22710, g22739, g22780, g22828, g22836, g22852, g22903, g22920, g22942, g22959, g22960, g23011, g23031, g23063, g23068, g23095, g23146, g23147,
g23161, g23201, g23270, g23289, g23306, g23311, g2337, g23411, g23434, g23493, g23508, g23537, g23539, g23542, g23544, g23547, g23557, g23575, g23585, g23656, g23660, g23707, g23708, g2373, g23757,
g23768, g2378, g23783, g2379, g23800, g23801, g2383, g23853, g2386, g23895, g23956, g23995, g24015, g24057, g24063, g24084, g24085, g24099, g24130, g24131, g24238, g24243, g24246, g24250, g24276,
g24302, g24318, g24328, g24363, g2440, g24434, g24467, g24481, g24491, g24552, g24579, g24596, g24610, g24701, g24711, g24715, g24737, g24738, g24754, g2476, g24765, g24771, g24904, g2494, g24946,
g24977, g24979, g24984, g25019, g2503, g25041, g25094, g25095, g25131, g25132, g25141, g25143, g2516, g25183, g25198, g25221, g25223, g25239, g25242, g25270, g25289, g2530, g25318, g25324, g25344,
g25361, g25366, g25395, g25430, g25442, g25453, g25483, g25484, g25489, g25542, g25545, g25561, g25591, g25593, g25645, g25660, g25662, g2568, g25712, g25723, g25731, g25732, g25819, g25832, g25837,
g25858, g25861, g25900, g25914, g25941, g25949, g25985, g26056, g26115, g26122, g26140, g26145, g26172, g26201, g26217, g26314, g26346, g26364, g26382, g26409, g2645, g26470, g26492, g26540, g26547,
g26559, g26601, g26644, g26707, g26709, g26735, g26743, g26762, g26805, g26808, g26877, g26919, g2694, g26948, g26950, g2699, g27006, g27030, g27060, g27076, g27080, g27108, g27148, g27207, g27211,
g27272, g27273, g27311, g27336, g27422, g27497, g27503, g27606, g27607, g27618, g27697, g2770, g27710, g2772, g27722, g2773, g27733, g2775, g27758, g27800, g27832, g27834, g27852, g27874, g27889,
g27932, g27940, g27941, g27973, g27983, g27984, g27998, g28033, g28034, g28035, g28046, g28103, g28139, g28141, g28147, g2816, g28162, g28180, g28185, g28189, g28199, g28224, g28279, g28291, g28299,
g28305, g28325, g28346, g28357, g28359, g2836, g2839, g28423, g28446, g28460, g28477, g28505, g28519, g28531, g28541, g28546, g28558, g2857, g28574, g28637, g28656, g28657, g28658, g28679, g28693,
g2873, g28732, g28759, g28811, g28831, g28832, g2890, g2891, g28925, g28929, g28982, g28987, g29040, g29048, g2909, g29092, g29154, g29161, g29195, g29213, g29259, g2926, g29265, g29279, g2929,
g29298, g29309, g29322, g29336, g29340, g29363, g29400, g29404, g29407, g29409, g29460, g2947, g29470, g2951, g29510, g29521, g29601, g29622, g29628, g29675, g29677, g29682, g29700, g29723, g2974,
g29777, g29788, g29813, g29820, g29821, g29867, g29881, g2989, g29912, g2992, g29920, g29981, g29983, g29990, g300, g30006, g30022, g30041, g30057, g30068, g30083, g30109, g30113, g30121, g30126,
g30140, g30146, g30149, g30160, g30168, g30171, g3019, g30225, g30231, g30233, g30284, g30350, g30375, g30383, g30396, g30404, g30415, g30433, g30443, g30511, g3052, g30543, g3058, g30610, g30659,
g30686, g30695, g30702, g30709, g30713, g3073, g30781, g30784, g30792, g30838, g30859, g30879, g30942, g30959, g30980, g30989, g30993, g31002, g31058, g31068, g31071, g31085, g3116, g31224, g31228,
g31259, g31283, g31288, g31299, g31300, g31317, g31368, g3137, g31458, g31465, g3150, g31501, g31534, g31538, g31546, g31557, g31562, g3158, g31627, g31629, g31673, g31697, g31706, g31719, g3175,
g31755, g31793, g31806, g3185, g31899, g31967, g31987, g31996, g32008, g32022, g32026, g3210, g32143, g32166, g32294, g32303, g32312, g32315, g32348, g32380, g3240, g32409, g32410, g32421, g32513,
g32523, g32538, g32558, g32559, g32567, g32601, g32604, g32626, g3263, g32639, g32656, g3268, g32688, g32692, g32697, g32701, g32718, g32719, g32724, g32751, g32793, g32796, g32800, g32847, g32848,
g32863, g32870, g32888, g32895, g32912, g32917, g32939, g32955, g32974, g33021, g3305, g33090, g33097, g33159, g33218, g33344, g33387, g3340, g33434, g33441, g33457, g33473, g33483, g33487, g33546

Regulon: augustus_masked-scaffold01968-abinit-gene-0.4 targets
